# Cell cycle organisation > organellar DNA replication > DNA recombination > recombination mediator (Whirly)

Organism: Cardamine hirsuta
Source: MapMan bin assignment (PLAZA 5.0)

Genes assigned to this bin (3):
- CARHR014850
- CARHR064580
- CARHR145170

Identifier: 13.5.7.1
Parent bin: Cell cycle organisation > organellar DNA replication > DNA recombination
